One subsystem of Path2Models BMID000000142356, a genome-scale metabolic model of Streptomyces hygroscopicus subsp. jinggangensis (strain 5008): 19 reactions and 32 genes.
The model assigns no subsystems; reactions are grouped by the KEGG pathway of their KEGG reaction, so a group may be only a fragment of its pathway. Arrows are two-way because the pipeline did not curate directions.

- H2O + crotonoyl-CoA(4-) <=> (S)-3-hydroxybutanoyl-CoA(4-) in the intracellular. (S)-3-Hydroxybutanoyl-CoA hydro-lyase (EC 4.2.1.-, 4.2.1.116, 4.2.1.17, 4.2.1.55), encoded by SHJG_4758 or SHJG_7626 or SHJG_7767.
- H(+) + NADH(2-) + acetoacetyl-CoA(4-) <=> (S)-3-hydroxybutanoyl-CoA(4-) + NAD(+) in the intracellular. (S)-3-Hydroxybutanoyl-CoA:NAD+ oxidoreductase (EC 1.1.1.157, 1.1.1.211, 1.1.1.35), encoded by SHJG_7626 or SHJG_3027 or SHJG_5240 or SHJG_6463 or SHJG_7436.
- CoA + 2-oxoadipate(2-) + NAD(+) <=> NADH(2-) + CO(2) + glutaryl-CoA(5-) in the intracellular. 2-oxoadipate dehydrogenase complex (EC 1.2.1.52, 1.2.4.2, 1.8.1.4, 2.3.1.61), encoded by SHJG_6389.
- CO(2) + crotonoyl-CoA(4-) + a reduced electron-transfer flavoprotein <=> Electron-transferring flavoprotein + glutaryl-CoA(5-) in the intracellular. Glutaryl-CoA:(acceptor) 2,3-oxidoreductase (decarboxylating) (EC 1.3.8.6, 1.3.99.7), encoded by SHJG_3198.
- 2 H(+) + cis,cis-2-amino-3-(3-oxoprop-1-enyl)but-2-enedioate <=> CO(2) + 2-aminomuconic 6-semialdehyde in the intracellular. 2-Amino-3-carboxymuconate semialdehyde carboxy-lyase (EC 4.1.1.45), encoded by SHJG_8578.
- dioxygen + L-tryptophan zwitterion <=> CO(2) + H2O + indole-3-acetamide in the intracellular. L-tryptophan:oxygen 2-oxidoreductase (decarboxylating) (EC 1.13.12.3), encoded by SHJG_2887.
- indole-3-acetamide <=> indole-3-acetonitrile + H2O in the intracellular. Indole-3-acetamide hydro-lyase (EC 4.2.1.84), encoded by SHJG_0832.
- H2O + indole-3-acetamide <=> NH4(+) + indole-3-acetate in the intracellular. Indole-3-acetamide amidohydrolase (EC 3.5.1.4), encoded by SHJG_7847 or SHJG_7903.
- H2O + 5-hydroxykynurenamine + dioxygen <=> NH4(+) + H2O + hydrogen peroxide + quinoline-4,6-diol in the intracellular. 5-Hydroxykynurenamine:oxygen oxidoreductase(deaminating)(flavin-containing) (EC 1.4.3.4), encoded by SHJG_1603 or SHJG_4807.
- dioxygen + 3-Hydroxykynurenamine <=> NH4(+) + hydrogen peroxide + quinoline-4,8-diol in the intracellular. 3-Hydroxykynurenamine:oxygen oxidoreductase(deaminating)(flavin-containing) (EC 1.4.3.4), encoded by SHJG_1603 or SHJG_4807.
- H(+) + H2O + serotonin + dioxygen <=> H(+) + (5-hydroxyindol-3-yl)acetaldehyde + NH4(+) + hydrogen peroxide in the intracellular. 5-Hydroxytryptamine:oxygen oxidoreductase(deaminating)(flavin-containing) (EC 1.4.3.21, 1.4.3.22, 1.4.3.4), encoded by SHJG_1603 or SHJG_4807.
- H(+) + H2O + dioxygen + tryptaminium <=> H(+) + NH4(+) + hydrogen peroxide + indole-3-acetaldehyde in the intracellular. Tryptamine:oxygen oxidoreductase(deaminating) (EC 1.4.3.21, 1.4.3.22, 1.4.3.4), encoded by SHJG_1603 or SHJG_4807.
- CoA + acetoacetyl-CoA(4-) <=> 2 acetyl-CoA(4-) in the intracellular. Acetyl-CoA:acetyl-CoA C-acetyltransferase (EC 2.3.1.16, 2.3.1.9), encoded by SHJG_3498 or SHJG_3829 or SHJG_4552 or SHJG_6479 or SHJG_7625.
- 2 H(+) + 2 hydrogen peroxide + 2 superoxide + Cinnavalininate <=> 2 3-hydroxyanthranilate + 4 dioxygen in the intracellular. R02670 (EC 1.11.1.21, 1.11.1.6), encoded by SHJG_0439 or SHJG_6316 or SHJG_7264 or SHJG_7984 or SHJG_8248 or SHJG_2434 or SHJG_8260.
- H2O + 3-hydroxy-L-kynurenine zwitterion <=> H(+) + L-alanine zwitterion + 3-hydroxyanthranilate in the intracellular. 3-Hydroxy-L-kynurenine hydrolase (EC 3.7.1.3), encoded by SHJG_1251 or SHJG_5391.
- H(+) + N-formylanthranilate + L-alanine zwitterion <=> N-formyl-L-kynurenine zwitterion + H2O in the intracellular. Formylkynurenine hydrolase (EC 3.7.1.3), encoded by SHJG_1251 or SHJG_5391.
- dioxygen + L-tryptophan zwitterion <=> N-formyl-L-kynurenine zwitterion in the intracellular. L-tryptophan:oxygen 2,3-oxidoreductase (decyclizing) (EC 1.13.11.11, 1.13.11.52), encoded by SHJG_5390.
- H2O + L-kynurenine zwitterion <=> H(+) + anthranilate + L-alanine zwitterion in the intracellular. L-Kynurenine hydrolase (EC 3.7.1.3), encoded by SHJG_1251 or SHJG_5391.
- H2O + an oxidized flavoprotein + 6-hydroxymelatonin <=> melatonin + a reduced flavoprotein + dioxygen in the intracellular. substrate,reduced-flaboprotein:oxygen oxidoreductase (RH-hydroxylating or -epoxidizing) (EC 1.14.14.1), encoded by SHJG_8055.

Genes: SHJG_7626, SHJG_3027, SHJG_5240, SHJG_6463, SHJG_7436, SHJG_4758, SHJG_7767, SHJG_3498, SHJG_3829, SHJG_4552, SHJG_6479, SHJG_7625, SHJG_3198, SHJG_0439, SHJG_6316, SHJG_7264, SHJG_7984, SHJG_8248, SHJG_2434, SHJG_8260, SHJG_8055, SHJG_1603, SHJG_4807, SHJG_6389, SHJG_8578, SHJG_1251, SHJG_5391, SHJG_5390, SHJG_2887, SHJG_0832, SHJG_7847, SHJG_7903

Subsystem: Tryptophan metabolism